Protoporphyrin-IX biosynthesis in Streptomyces harbinensis

Class: Porphyrin-containing compound metabolism. Proteins placed by automatic annotation (unreviewed entries).

Sub-pathway: 5-aminolevulinate from L-glutamyl-tRNA(Glu)
Step 1 of 2: glutamyl-tRNA reductase (EC 1.2.1.70). Genes: hemA (SAMN05444716_11810, A0A1I6WCK8)
  (S)-4-amino-5-oxopentanoate + tRNA(Glu) + NADP(+) = L-glutamyl-tRNA(Glu) + NADPH + H(+) [RHEA:12344]
Step 2 of 2: glutamate-1-semialdehyde 2,1-aminomutase (EC 5.4.3.8). Genes: hemL (SAMN05444716_101332, A0A1I6P7V0)
  (S)-4-amino-5-oxopentanoate = 5-aminolevulinate [RHEA:14265]

Sub-pathway: coproporphyrinogen-III from 5-aminolevulinate
Step 1 of 4: porphobilinogen synthase (EC 4.2.1.24). Genes: SAMN05444716_1187 (A0A1I6WBW0)
  2 5-aminolevulinate = porphobilinogen + 2 H2O + H(+) [RHEA:24064]
Step 4 of 4: uroporphyrinogen decarboxylase (EC 4.1.1.37). Genes: hemE (SAMN05444716_101707, A0A1I6PT61)
  uroporphyrinogen III + 4 H(+) = coproporphyrinogen III + 4 CO2 [RHEA:19865]
